Methionine biosynthesis in Sulfitobacter indolifex DSM 14862

Genome GCF_022788655.1 (Alphaproteobacteria); 7 of 10 orthologous groups present.

- ThrA, Homoserine dehydrogenase (COG0460; EC 1.1.1.3): DSM14862_RS05100 (WP_007119356.1, 428 aa)
  (1) L-homoserine + NAD(+) = L-aspartate 4-semialdehyde + NADH + H(+). (2) L-homoserine + NADP(+) = L-aspartate 4-semialdehyde + NADPH + H(+)
- MetA, Homoserine O-succinyltransferase (COG1897; EC 2.3.1.46): DSM14862_RS06765 (WP_007120455.1, 305 aa)
  L-homoserine + succinyl-CoA = O-succinyl-L-homoserine + CoA
- MetC, Cystathionine gamma-synthase (COG0626; EC 2.5.1.48): DSM14862_RS05220 (WP_007119380.1, 396 aa), DSM14862_RS09925 (WP_007120136.1, 384 aa), DSM14862_RS19635 (WP_243254612.1, 400 aa)
  O-succinyl-L-homoserine + L-cysteine = L,L-cystathionine + succinate + H(+)
- MET17, O-acetylhomoserine sulfhydrylase (COG2873; EC 2.5.1.49): DSM14862_RS10560 (WP_007120266.1, 430 aa)
  O-acetyl-L-homoserine + methanethiol = L-methionine + acetate + H(+)
- MetH1, Methionine synthase I (cobalamin-dependent), methyltransferase domain (COG0646; EC 2.1.1.13): DSM14862_RS07835 (WP_007119712.1, 337 aa)
  (6S)-5-methyl-5,6,7,8-tetrahydrofolate + L-homocysteine = (6S)-5,6,7,8-tetrahydrofolate + L-methionine
- MetH2, Methionine synthase I, cobalamin-binding domain (COG1410; EC 2.1.1.13): DSM14862_RS07230 (WP_007119593.1, 359 aa)
  (6S)-5-methyl-5,6,7,8-tetrahydrofolate + L-homocysteine = (6S)-5,6,7,8-tetrahydrofolate + L-methionine
- MetK, S-adenosylmethionine synthetase (COG0192; EC 2.5.1.6): DSM14862_RS11485 (WP_007120800.1, 393 aa)
  L-methionine + ATP + H2O = S-adenosyl-L-methionine + phosphate + diphosphate
Not found in this genome: MET2 (COG2021), MetE (COG0620), MetK2 (COG1812)
